Pathway: DNA replication - Methylobacterium currus
KEGG pathway mee03030
Organism: Methylobacterium currus (Prokaryotes > Bacteria > Alphaproteobacteria > Methylobacterium)
Derived from the reference map by orthology, which does not show that the pathway is active here.
Class: Genetic Information Processing > Replication and repair

A complex network of interacting proteins and enzymes is required for DNA replication. Generally, DNA replication follows a multistep enzymatic pathway. At the DNA replication fork, a DNA helicase (DnaB or MCM complex) precedes the DNA synthetic machinery and unwinds the duplex parental DNA in cooperation with the SSB or RPA. On the leading strand, replication occurs continuously in a 5 to 3 direction, whereas on the lagging strand, DNA replication occurs discontinuously by synthesis and joining of short Okazaki fragments. In prokaryotes, the leading strand replication apparatus consists of a DNA polymerase (pol III core), a sliding clamp (beta), and a clamp loader (gamma delta complex). The DNA primase (DnaG) is needed to form RNA primers. Normally, during replication of the lagging-strand DNA template, an RNA primer is removed either by an RNase H or by the 5 to 3 exonuclease activity of DNA pol I, and the DNA ligase joins the Okazaki fragments. In eukaryotes, three DNA polymerases (alpha, delta, and epsilon) have been identified. DNA primase forms a permanent complex with DNA polymerase alpha. PCNA and RFC function as a clamp and a clamp loader. FEN 1 and RNase H1 remove the RNA from the Okazaki fragments and DNA ligase I joins the DNA.

## Genes
- DA075_12330: DNA polymerase III subunit epsilon [K02342; EC 2.7.7.7]
- DA075_12620: 3'-5' exonuclease [K02342; EC 2.7.7.7]
- DA075_19890: DNA polymerase III subunit epsilon [K02342; EC 2.7.7.7]
- DA075_23545: DNA polymerase III [K02342; EC 2.7.7.7]
- DA075_02595: DNA polymerase III subunit alpha [K02337; EC 2.7.7.7]
- DA075_28850: DNA polymerase III subunit gamma/tau [K02343; EC 2.7.7.7]
- DA075_06745: DNA polymerase III subunit delta' [K02341; EC 2.7.7.7]
- holA (DA075_12590): DNA polymerase III subunit delta [K02340; EC 2.7.7.7]
- DA075_04215: DNA polymerase III subunit chi [K02339; EC 2.7.7.7]
- DA075_00010: DNA polymerase III subunit beta [K02338; EC 2.7.7.7]
- DA075_11745: replicative DNA helicase [K02314; EC 5.6.2.3]
- DA075_29980: DNA primase [K02316; EC 2.7.7.101]
- DA075_26610: single-stranded DNA-binding protein [K03111]
- DA075_04790: ribonuclease HI [K03469; EC 3.1.26.4]
- DA075_04730: ribonuclease HII [K03470; EC 3.1.26.4]
- DA075_11505: DNA polymerase I [K02335; EC 2.7.7.7]
- DA075_23550: NAD-dependent DNA ligase LigA [K01972; EC 6.5.1.2]
